# alpha-Linolenic acid metabolism - Salinivibrio proteolyticus
KEGG pathway spro00592
Organism: Salinivibrio proteolyticus (Prokaryotes > Bacteria > other Gammaproteobacteria > Salinivibrio)
Genes are placed on KEGG's reference pathway by orthology. The organism may not use every step.
Class: Metabolism > Lipid metabolism

Reactions
- 3-Oxo-OPC8-CoA => OPC6-CoA. OPC6-CoA + Acetyl-CoA <=> CoA + 3-Oxo-OPC8-CoA (R07891, EC 2.3.1.16). Catalysed by acetyl-CoA acyltransferase: fadA (N7E60_00075), fadI (N7E60_10575).
- 3-Oxo-OPC6-CoA => OPC4-CoA. OPC4-CoA + Acetyl-CoA <=> CoA + 3-Oxo-OPC6-CoA (R07895, EC 2.3.1.16). Catalysed by acetyl-CoA acyltransferase: fadA, fadI.
- 3-Oxo-OPC4-CoA => (+)-7-Isojasmonic acid CoA. (+)-7-Isojasmonic acid CoA + Acetyl-CoA <=> CoA + 3-Oxo-OPC4-CoA (R07899, EC 2.3.1.16). Catalysed by acetyl-CoA acyltransferase: fadA, fadI.
